Dimethylallyl diphosphate biosynthesis in Rubripirellula tenax

Class: Isoprenoid biosynthesis. Proteins placed by automatic annotation (unreviewed entries).

Sub-pathway: dimethylallyl diphosphate from (2E)-4-hydroxy-3-methylbutenyl diphosphate
Step 1 of 1: 4-hydroxy-3-methylbut-2-enyl diphosphate reductase (EC 1.17.7.4). Genes: ispH (Poly51_22650, A0A5C6FFF8)
  dimethylallyl diphosphate + 2 oxidized [2Fe-2S]-[ferredoxin] + H2O = (2E)-4-hydroxy-3-methylbut-2-enyl diphosphate + 2 reduced [2Fe-2S]-[ferredoxin] + 2 H(+) [RHEA:24825]
  isopentenyl diphosphate + 2 oxidized [2Fe-2S]-[ferredoxin] + H2O = (2E)-4-hydroxy-3-methylbut-2-enyl diphosphate + 2 reduced [2Fe-2S]-[ferredoxin] + 2 H(+) [RHEA:24488]
